Ligand: CG11843
Organism: Drosophila melanogaster

Receptors in cell-cell communication lists:
Sfp24F: listed by FlyPhoneDB2; other; moderate rank; prediction
scb (Integrin alpha-PS3): listed by FlyPhoneDB2; other; moderate rank; prediction